Tropane, piperidine and pyridine alkaloid biosynthesis - Populus trichocarpa (black cottonwood)
KEGG pathway pop00960
Organism: Populus trichocarpa (black cottonwood) (Eukaryotes > Plants > Eudicots > Willow family)
Derived from the reference map by orthology, which does not show that the pathway is active here.
Class: Metabolism > Biosynthesis of other secondary metabolites

Reactions:
  Cadaverine => 5-Aminopentanal. Cadaverine + H2O + Oxygen <=> 5-Aminopentanal + Ammonia + Hydrogen peroxide (R06740, EC 1.4.3.21). Catalysed by primary-amine oxidase: 18094397, 7453796, 7458050, 7473402, 7474212, 7474213, 7474214, 7477811, 7492380.
  L-Phenylalanine <=> Phenylpyruvate. L-Phenylalanine + 2-Oxoglutarate <=> Phenylpyruvate + L-Glutamate (R00694, EC 2.6.1.1, 2.6.1.5, 2.6.1.9). Catalysed by aspartate aminotransferase, chloroplastic: 7465406, 7489135; tyrosine aminotransferase: 18106787, 18106789, 18106790, 18106791, 7459961, 7462312; histidinol-phosphate aminotransferase: 18104467; aspartate aminotransferase, cytoplasmic: 7458772, 7471541, 7471542; aspartate aminotransferase, mitochondrial: 7466303, 7468079; bifunctional aspartate aminotransferase and glutamate/aspartate-prephenate aminotransferase: 7471529, 7490231.
  N-Methylputrescine => 1-Methylpyrrolinium. N-Methylputrescine + Oxygen + H+ <=> 1-Methylpyrrolinium + Hydrogen peroxide + Ammonia (R04027, EC 1.4.3.21). Catalysed by primary-amine oxidase: 18094397, 7453796, 7458050, 7473402, 7474212, 7474213, 7474214, 7477811, 7492380.
  Tropinone => Tropine. Tropine + NADP+ <=> Tropinone + NADPH + H+ (R02832, EC 1.1.1.206). Catalysed by tropinone reductase I: 18109558, 7465086, 7467561, 7473873, 7480348, 7485684, 7487271, 7487272.
